Clusters of the STRING functional association network
Organism: Klebsiella aerogenes

Uracil catabolic process: rutA, rutB_1, rutC_2, rutD, rutE_1, rutF, AML38753.1
Mixed, incl. ASCH domain, and Cytosine catabolic process: rluF, ymjA, pepE, codA_1, yqfB
Mostly uncharacterized, incl. Glucan biosynthesis protein MdoG/MdoD, and SNARE associated Golgi protein: rodZ, nhaP2, ldcA, nudG, ynjF, ynjE, fbpC2, AML34847.1, ynjB, AML34849.1, AML34850.1, AML34852.1, AML34851.1, mdoD, rimL, AML35944.1, mdoH, mdoG, AML37195.1, AML37196.1, mdtM_2, AML37198.1, hgdC, AML37200.1
Mixed, incl. Glucan biosynthesis protein MdoG/MdoD, and SNARE associated Golgi protein: rodZ, nhaP2, ldcA, nudG, ynjF, ynjE, fbpC2, AML34847.1, ynjB, AML34849.1, AML34850.1, AML34852.1, AML34851.1, mdoD, rimL, AML35944.1, mdoH, mdoG
Mixed, incl. SNARE associated Golgi protein, and ATP-binding cassette (ABC) transporter complex, substrate-binding subunit-containing: rodZ, nudG, ynjF, ynjE, fbpC2, AML34847.1, ynjB, AML34849.1, AML34850.1, AML34852.1, AML34851.1
ATP-binding cassette (ABC) transporter complex, substrate-binding subunit-containing, and AhpD-like: fbpC2, AML34847.1, ynjB, AML34849.1, AML34851.1
Mixed, incl. Glucan biosynthesis protein MdoG/MdoD, and Protein of unknown function DUF1375: nhaP2, ldcA, mdoD, rimL, AML35944.1, mdoH, mdoG
Mixed, incl. Peptidase M50, and Small GTP-binding protein domain: degS, degQ, rpoE, rseA, rseB, rseC, lepA_1, lepB, AML39112.1, era, recO, pdxJ, acpS
Mixed, incl. Nitrogenous compound fermentation, and Sugar transporter, conserved site: AML37196.1, mdtM_2, AML37198.1, hgdC, AML37200.1
Mixed, incl. Helix-turn-helix protein RpiR, and Endoribonuclease L-PSP: nudI, AML34092.1, AML34093.1, ybbH_2, AML34628.1, AML35759.1, amnD, AML35851.1, mviN, mviM_2, yceH_2, rimJ, mdtH_3, yceB, dinI, AML35937.1, solA, yceO, yajL, dkgB, mutT, AML37153.1, AML37154.1, ybbH_4, sglT, tdcF, dan, AML37343.1, AML37352.1, AML38332.1, elbB, pbpD, yhbO, ybbH_1, yqfA, murR
Mostly uncharacterized, incl. DJ-1/PfpI, and NUDIX hydrolase: nudI, AML34092.1, AML34093.1, AML35851.1, mviN, mviM_2, yceH_2, rimJ, mdtH_3, yceB, dinI, AML35937.1, solA, yceO, yajL, dkgB, mutT, AML38332.1, elbB, pbpD, yhbO, yqfA
Mostly uncharacterized, incl. Cold-shock protein, DNA-binding, and Polysaccharide biosynthesis C-terminal domain: AML35851.1, mviN, mviM_2, yceH_2, rimJ, mdtH_3, yceB, dinI, AML35937.1, solA, yceO, yqfA
Mixed, incl. Peptidyl-serine acetylation, and DinI-like family: mviM_2, yceH_2, rimJ, mdtH_3, yceB, dinI
Mixed, incl. K Homology domain, and 4-phosphopantetheinyl transferase domain superfamily: AML39112.1, era, recO, pdxJ, acpS
Mixed, incl. DJ-1/PfpI, and NUDIX hydrolase: nudI, AML34092.1, AML34093.1, yajL, dkgB, mutT, AML38332.1, elbB, pbpD, yhbO
DJ-1/PfpI, and NUDIX hydrolase: nudI, yajL, dkgB, mutT, yhbO
Mixed, incl. Helix-turn-helix protein RpiR, and Endoribonuclease L-PSP: ybbH_2, AML34628.1, AML35759.1, amnD, AML37153.1, AML37154.1, ybbH_4, sglT, tdcF, dan, AML37343.1, AML37352.1, ybbH_1, murR
Helix-turn-helix protein RpiR, and Peptidyl-alanine modification: AML37153.1, AML37154.1, ybbH_4, AML37352.1, ybbH_1, murR
Endoribonuclease L-PSP, and Sodium/solute symporter: amnD, sglT, tdcF, dan, AML37343.1
Amino sugar and nucleotide sugar metabolism, and Phosphotransferase system (PTS): crr, ptsI_3, ptsH, fruB_1, fruK, fruA_1, bglG, bglF_2, bglH_2, bglX_2, cutC_1, chiA1, AML34898.1, alsE, hrsA, manP, fruA_2, AML34994.1, AML35361.1, AML35512.1, manA, ptsG_3, nagK, nagZ, ptsG_4, iolC_1, sacX_1, scrB_1, yicI_3, ptsG_5, nagB_1, nagA_1, mlc_4, nagD, mak_2, AML37344.1, glmU_2, glmS_3, glcB, aglB_2, murQ, murP, AML37926.1, AML37927.1, AML37928.1, AML37931.1, ptsG_1, ptsO, ptsN, glmM, sacA, ptsI_1, bglH_1, bglF_1
Phosphotransferase system (PTS), and Amino sugar and nucleotide sugar metabolism: crr, ptsI_3, ptsH, fruB_1, fruK, fruA_1, bglG, bglF_2, bglH_2, bglX_2, chiA1, AML34898.1, alsE, hrsA, manP, fruA_2, AML34994.1, AML35361.1, AML35512.1, manA, ptsG_3, nagK, nagZ, ptsG_4, iolC_1, sacX_1, scrB_1, yicI_3, ptsG_5, mak_2, AML37344.1, glcB, aglB_2, murQ, murP, AML37926.1, AML37927.1, AML37928.1, AML37931.1, ptsG_1, ptsO, ptsN, sacA, ptsI_1, bglH_1, bglF_1
Glucose permease domain IIB, and Amino sugar and nucleotide sugar metabolism: crr, ptsI_3, ptsH, bglG, bglF_2, bglH_2, bglX_2, chiA1, AML34898.1, alsE, AML34994.1, AML35361.1, AML35512.1, manA, ptsG_3, nagK, nagZ, ptsG_4, iolC_1, sacX_1, scrB_1, yicI_3, ptsG_5, mak_2, AML37344.1, glcB, aglB_2, murQ, murP, AML37931.1, ptsG_1, sacA, bglH_1, bglF_1
Mixed, incl. Glucose permease domain IIB, and Amino sugar catabolic process: crr, ptsI_3, ptsH, bglG, bglF_2, bglH_2, chiA1, AML34994.1, AML35512.1, ptsG_3, nagK, nagZ, ptsG_4, ptsG_5, AML37344.1, glcB, aglB_2, murQ, murP, ptsG_1, bglH_1, bglF_1
Glucose permease domain IIB, and Glycosyl hydrolases family 1, N-terminal conserved site: crr, ptsI_3, ptsH, bglG, bglF_2, bglH_2, ptsG_3, ptsG_4, glcB, aglB_2, ptsG_1, bglH_1, bglF_1
Phosphotransferase system, maltose/glucose-specific subfamily IIC component, and PEP-utilising enzyme, conserved site: crr, ptsI_3, ptsH, ptsG_3, ptsG_4
Glycosyl hydrolases family 1, N-terminal conserved site, and Phosphotransferase system, sugar-specific permease EIIA type 1: bglG, bglF_2, bglH_2, bglH_1, bglF_1
Mixed, incl. N-acetylmuramic acid catabolic process, and Organelle membrane: AML34994.1, AML35512.1, nagK, ptsG_5, murQ, murP
Mixed, incl. Peptidase M50, and Sigma factor antagonist activity: degS, degQ, rpoE, rseA, rseB, rseC
Mixed, incl. Fructokinase activity, and Sucrose metabolic process: bglX_2, AML34898.1, alsE, AML35361.1, manA, iolC_1, sacX_1, scrB_1, yicI_3, mak_2, AML37931.1, sacA
Fructokinase activity, and Ribulose-phosphate 3-epimerase-like: alsE, AML35361.1, manA, mak_2, AML37931.1
Mixed, incl. Fructose transmembrane transport, and Phosphoenolpyruvate-dependent sugar phosphotransferase system, EIIA 2: fruB_1, fruK, fruA_1, hrsA, manP, fruA_2, AML37926.1, AML37927.1, AML37928.1, ptsO, ptsN, ptsI_1
Mixed, incl. Fructose transmembrane transport, and Phosphofructokinase activity: fruB_1, fruK, fruA_1, AML37926.1, AML37927.1, AML37928.1
Mixed, incl. N-acetylglucosamine metabolic process, and Alpha-D-phosphohexomutase superfamily: nagB_1, nagA_1, mlc_4, nagD, glmU_2, glmS_3, glmM
Starch and sucrose metabolism: AML33933.1, bglA_2, glk_1, yeaD_2, chbB, chbC, chbA_4, chbR_1, chbF_1, chbG, chbA_2, lacE_1, gmuB_1, gmuC_3, gmuD_2, bglC_1, bglH_3, lacE_2, gmuC_5, chbF_2, licB_2, gmuB_2, chbA_5, gmuC_1, licB_1, bglA_1
Starch and sucrose metabolism: chbB, chbC, chbA_4, chbR_1, chbF_1, chbG, chbA_2, lacE_1, gmuB_1, gmuC_3, gmuD_2, bglH_3, lacE_2, gmuC_5, chbF_2, licB_2, gmuB_2, chbA_5, gmuC_1, licB_1, bglA_1
Mixed, incl. Phosphotransferase system, EIIC component, type 3, and Phosphotransferase system, EIIB component, type 3: chbA_2, lacE_1, gmuB_1, gmuC_3, gmuD_2, bglH_3, lacE_2, gmuC_5, chbF_2, licB_2, gmuB_2, chbA_5
Phosphotransferase system, EIIC component, type 3, and Phosphotransferase system, lactose/cellobiose-type IIA subunit: chbA_2, lacE_1, gmuB_1, gmuC_3, gmuD_2
Mixed, incl. Polysaccharide degradation, and PTS system, Lactose/Cellobiose specific IIA subunit: chbB, chbC, chbA_4, chbF_1, chbG
Glycoside hydrolase family 1, active site, and Aldose 1-epimerase: AML33933.1, bglA_2, glk_1, yeaD_2, bglC_1
Carbohydrate import across plasma membrane, and Galactitol catabolic process: manZ_1, manY_1, manX_1, manX_2, fosA_1, AML37211.1, AML37212.1, AML37213.1, AML37214.1, AML37215.1, AML37216.1, AML37217.1, AML37218.1, AML37219.1, AML37220.1, AML38400.1, AML38401.1, AML38402.1, AML38403.1, AML38404.1, AML38405.1, AML38406.1, AML38407.1, AML38408.1, AML38409.1
